Choline degradation in Enterobacillus tribolii

Class: Amine and polyamine metabolism. Proteins placed by automatic annotation (unreviewed entries).

Member: choline trimethylamine-lyase (EC 4.3.99.4). Genes: cutC (C8D90_10366, A0A370QTT9)
  choline = trimethylamine + acetaldehyde [RHEA:35095]
Member. Genes: cutD (C8D90_10367, A0A370QTU0)
  glycyl-[protein] + reduced [flavodoxin] + S-adenosyl-L-methionine = glycin-2-yl radical-[protein] + semiquinone [flavodoxin] + 5'-deoxyadenosine + L-methionine + H(+) [RHEA:61976]
